UDP-alpha-D-glucuronate biosynthesis in Diaporthe helianthi

Class: Nucleotide-sugar biosynthesis. Proteins placed by automatic annotation (unreviewed entries).

Sub-pathway: UDP-alpha-D-glucuronate from UDP-alpha-D-glucose
Step 1 of 1: UDP-glucose 6-dehydrogenase (EC 1.1.1.22). Genes: DHEL01_v211602 (A0A2P5HID5), DHEL01_v207111 (A0A2P5HW60)
  UDP-alpha-D-glucose + 2 NAD(+) + H2O = UDP-alpha-D-glucuronate + 2 NADH + 3 H(+) [RHEA:23596]
